Fosb
Organism: Rattus norvegicus (translated from human by orthology)
Evidence: text mining, prediction, high-throughput screens or automatic expansion of pathway diagrams; not curated as such by hand
Identifier: D3ZLB7
Protein name: Protein FosB

Text-mined or predicted regulation:
- Transcription factors without a cited paper, each regulates transcription of Fosb: A0A8I5ZJF5, A6K2T4, Cebpd, Cux1, Foxj2, Maz, Rfx1, Sp4 [ReMap, DoRothEA confidence D]; A6KCI3, Nfya [HOCOMOCO, JASPAR, ReMap, DoRothEA confidence C]; E2f4, Ets1, Foxp1, Hnf4a, Mitf [PAZAR, DoRothEA confidence D]; Egr1 [ARACNe-GTEx, PAZAR, DoRothEA confidence D]